One subsystem of EMBL GEMs Hyphomonas polymorpha PS728, a genome-scale metabolic model of Hyphomonas polymorpha PS728: 10 reactions and 11 genes.
The model file names no subsystems; reactions are grouped by the subsystem or pathway that their identifiers have in BiGG, VMH, KEGG or MetaCyc, so a group may be only a fragment of its pathway.

- CoA + S Succinyldihydrolipoamide → Succinyl-CoA + Dihydrolipoamide in the cytosol. Oxoglutarate dehydrogenase (dihydrolipoamide S-succinyltransferase) (EC 2.3.1.61), encoded by WP_035598976.1.
- ATP + CoA + Succinate ⇌ ADP + Phosphate + Succinyl-CoA in the cytosol. Succinyl-CoA synthetase (ADP-forming) (EC 6.2.1.5), encoded by WP_035598970.1 and WP_035599218.1.
- Fumarate + H2O ⇌ L-Malate in the cytosol. Fumarase (EC 4.2.1.2), encoded by WP_035593100.1.
- L-Malate + NAD+ ⇌ H+ + NADH + Oxaloacetate in the cytosol. Malate dehydrogenase (EC 1.1.1.37), encoded by WP_035595315.1.
- Acetyl-CoA + H2O + Oxaloacetate → Citrate + CoA + H+ in the cytosol. Citrate synthase (EC 2.3.3.3), encoded by WP_035599948.1 or WP_035601009.1 or WP_035601012.1.
- Citrate ⇌ Isocitrate in the cytosol. Aconitase (EC 4.2.1.3), encoded by WP_035597456.1.
- Cis-Aconitate + H2O ⇌ Isocitrate in the cytosol. Aconitase (half-reaction B, Isocitrate hydro-lyase) (EC 4.2.1.3), encoded by WP_035597456.1.
- Isocitrate + NADP+ ⇌ 2-Oxoglutarate + CO2 + NADPH in the cytosol. Isocitrate dehydrogenase (NADP) (EC 1.1.1.42), encoded by WP_035600860.1.
- Citrate ⇌ Cis-Aconitate + H2O in the cytosol. Aconitase (half-reaction A, Citrate hydro-lyase) (EC 4.2.1.3), encoded by WP_035597456.1.
- Citrate → Acetate + Oxaloacetate in the cytosol. Citrate lyase (EC 4.1.3.6), encoded by WP_035598515.1.

Subsystem: Citric Acid Cycle